Organism: Prunus persica
Source: PpersicaCyc enzyme list, placed on PMN pathways by enzyme name (computationally predicted pathway/genome database)

Steps:
1. (2E,6E)-farnesyl diphosphate => valencene + diphosphate (EC 4.2.3.73)
   enzyme: valencene synthase, encoded by Prupe.5G078100, Prupe.5G078300, Prupe.5G077900, Prupe.5G077700, Prupe.5G077800, Prupe.5G078200, Prupe.5G077600, Prupe.5G071500
2. (2E,6E)-farnesyl diphosphate => 7-epi-α-selinene + diphosphate (EC 4.2.3.86)
   no enzyme is linked to this step in the database

Genes (8): Prupe.5G078100, Prupe.5G078300, Prupe.5G077900, Prupe.5G077700, Prupe.5G077800, Prupe.5G078200, Prupe.5G077600, Prupe.5G071500

Pathway name: valencene and 7-epi-α-selinene biosynthesis

Identifier: PWY-6291
Synonyms: valencene and 7-epi-α-selinene biosynthesis
Pathway class: Aroma Compound Biosynthesis; Sesquiterpenoid Biosynthesis
Linked pathways: (2E,6E)-farnesyl diphosphate -> trans, trans-farnesyl diphosphate biosynthesis
Expected taxonomic range: cellular organisms
Expected taxonomic range: cellular organisms
References: PMID 15464152, 19359488

Summary (from the reference record of this pathway):
Citrus-based cosmetic products occupy an important place in fragrance related industrial products. One of the main flavor contributing agents is a sesquiterpene called Valencene and it is easily isolated from valencia organes. It is present in a number of plant species.The biosynthesis of this sesquiterpene is facilitated by occurance of the valencene synthase [PMID 15464152]. Valencene has been isolated from fungi also. In grapes anthers have been found to be the floral structures that produce high amounts of sesquiterpens, indicative of their role for pollination via the volatiles of floral scent [PMID 19359488]. This happens during teh prebloom period differeing significantly from flower scent volatiles that are produced during bloom and mainly attributed to other floral parts such as petals, the localization of the TPS and its products in the pollen is a new way of studying the biology of scent formation and its use in the natural biology of pollinator attractant.
